4-aminobutanoate degradation in Fusarium globosum

Class: Amino-acid degradation. Proteins placed by automatic annotation (unreviewed entries).

Member: succinate-semialdehyde dehydrogenase (NAD(+)) (EC 1.2.1.24); succinate-semialdehyde dehydrogenase [NAD(P)(+)] (EC 1.2.1.16); succinate-semialdehyde dehydrogenase (NADP(+)) (EC 1.2.1.79). Genes: FGLOB1_5941 (A0A8H5YB61), FGLOB1_12996 (A0A8H6CYN3), FGLOB1_9777 (A0A8H6D2N3)
  succinate semialdehyde + NAD(+) + H2O = succinate + NADH + 2 H(+) [RHEA:13217]
  succinate semialdehyde + NADP(+) + H2O = succinate + NADPH + 2 H(+) [RHEA:13213]
